L-tryptophan degradation via kynurenine pathway in Hermetia illucens

Class: Amino-acid degradation. Proteins placed by automatic annotation (unreviewed entries).

Sub-pathway: L-kynurenine from L-tryptophan
Step 1 of 2: tryptophan 2,3-dioxygenase (EC 1.13.11.11). Genes: HERILL_LOCUS910 (A0A7R8UB83)
  L-tryptophan + O2 = N-formyl-L-kynurenine [RHEA:24536]
Step 2 of 2: arylformamidase (EC 3.5.1.9). Genes: HERILL_LOCUS8784 (A0A7R8US14)
  N-formyl-L-kynurenine + H2O = L-kynurenine + formate + H(+) [RHEA:13009]
